Organism: Candidatus Electrothrix communis. Proteins placed by automatic annotation (unreviewed entries).

Member: pyruvate, water dikinase (EC 2.7.9.2). Genes: VT98_11082 (A0A3S3UF55)
  pyruvate + ATP + H2O = phosphoenolpyruvate + AMP + phosphate + 2 H(+) [RHEA:11364]

Pathway: gluconeogenesis (carbohydrate biosynthesis) in Candidatus Electrothrix communis.
